Organism: Amborella trichopoda
Source: MapMan bin assignment (PLAZA 5.0)

Genes assigned to this bin (1):
- ATR0315G089

MapMan bin: Vesicle trafficking > post-Golgi trafficking > vesicle tethering > Golgin-mediated tethering > golgin (GC5/TMF)
Identifier: 22.3.4.10.6
Parent bin: Vesicle trafficking > post-Golgi trafficking > vesicle tethering > Golgin-mediated tethering
